Gluconeogenesis in Wenzhouxiangella limi

Class: Carbohydrate biosynthesis. Proteins placed by automatic annotation (unreviewed entries).

Member: phosphoenolpyruvate carboxykinase (GTP) (EC 4.1.1.32). Genes: pckG (G3I74_07520, A0A845V5U9)
  oxaloacetate + GTP = phosphoenolpyruvate + GDP + CO2 [RHEA:10388]
Member: pyruvate, water dikinase (EC 2.7.9.2). Genes: ppsA (G3I74_01610, A0A845UZD9)
  pyruvate + ATP + H2O = phosphoenolpyruvate + AMP + phosphate + 2 H(+) [RHEA:11364]
Member: glucose-6-phosphate isomerase (EC 5.3.1.9). Genes: pgi (G3I74_12080, A0A845VGY9)
  alpha-D-glucose 6-phosphate = beta-D-fructose 6-phosphate [RHEA:11816]
Member: triose-phosphate isomerase (EC 5.3.1.1). Genes: tpiA (G3I74_10015, A0A845V810)
  D-glyceraldehyde 3-phosphate = dihydroxyacetone phosphate [RHEA:18585]
